RNA processing > pre-mRNA splicing > U2-type-intron-specific major spliceosome > U1 small nuclear ribonucleoprotein particle (snRNP) > accessory protein activities > pre-mRNA-processing protein (LUC7)
Miscanthus sinensis, MapMan bin assignment (PLAZA 5.0)

Identifier: 16.2.1.1.5.2
Parent bin: RNA processing > pre-mRNA splicing > U2-type-intron-specific major spliceosome > U1 small nuclear ribonucleoprotein particle (snRNP) > accessory protein activities

Genes assigned to this bin (6):
- Misin01G010300
- Misin08G194100
- Misin04G120700
- Misin07G397700
- Misin03G108600
- Misin16G012500
